Hydrolases: acting on acid anhydrides (EC 3.6) in the metabolic network rhea_HAEIN of Haemophilus influenzae (strain ATCC 51907 / DSM 11121 / KW20 / Rd)

- triphosphatase: diphosphate + phosphate <=> triphosphate + H2O [generic compartment 1]. Genes: HI_1598. EC 3.6.1.25
- NAD(+) diphosphatase: NADH + H2O <=> AMP + 2 H(+) + reduced beta-nicotinamide D-ribonucleotide [generic compartment 1]. Genes: HI_0432. EC 3.6.1.22
- inorganic diphosphatase: diphosphate + H2O <=> H(+) + 2 phosphate [generic compartment 1]. Genes: HI_0124. EC 3.6.1.1
- NAD(+) diphosphatase: NAD(+) + H2O <=> AMP + 2 H(+) + beta-nicotinamide D-ribonucleotide [generic compartment 1]. Genes: HI_0432. EC 3.6.1.22
- XTP/dITP diphosphatase: diphosphate + dIMP + H(+) <=> dITP + H2O [generic compartment 1]. Genes: HI_0260. EC 3.6.1.66
- ATP diphosphatase: diphosphate + AMP + H(+) <=> ATP + H2O [generic compartment 1]. Genes: HI_0460. EC 3.6.1.8
- phosphoribosyl-ATP diphosphatase: diphosphate + H(+) + 1-(5-phospho-beta-D-ribosyl)-5'-AMP <=> 1-(5-phospho-beta-D-ribosyl)-ATP + H2O [generic compartment 1]. Genes: HI_0475. EC 3.6.1.31
- UDP-2,3-diacylglucosamine diphosphatase: UMP + 2 H(+) + 2-N,3-O-bis[(3R)-3-hydroxytetradecanoyl]-alpha-D-glucosaminyl 1-phosphate <=> UDP-2-N,3-O-bis[(3R)-3-hydroxytetradecanoyl]-alpha-D-glucosamine + H2O [generic compartment 1]. Genes: HI_0735. EC 3.6.1.54
- ADP + H(+) + phosphate <=> ATP + H2O [generic compartment 1]. Genes: HI_0231 or HI_1574 or HI_1252 or HI_1070 or HI_1321 or HI_1322 or HI_1740 or HI_0728 or HI_0649 or HI_0892 or HI_0312 or HI_0422 or HI_1342 or HI_1300 or HI_1188 or HI_0290 or HI_0387. EC 3.6.4.13, 5.6.2.4, 5.6.2.3, 3.6.4.12
- exopolyphosphatase: [phosphate](n-1) + phosphate <=> [phosphate](n) + H2O [generic compartment 1]. Genes: HI_0695. EC 3.6.1.11
- diacylglycerol diphosphate phosphatase: a 1,2-diacyl-sn-glycero-3-phosphate + phosphate <=> a 1,2-diacyl-sn-glycerol 3-diphosphate + H2O [generic compartment 1]. Genes: HI_0211. EC 3.6.1.75
- GDP + H(+) + phosphate <=> GTP + H2O [generic compartment 1]. Genes: HI_0864 or HI_0768 or HI_0016 or HI_0106 or HI_1637. EC 3.6.5.4, 3.6.5.n1, 3.6.5.2
- XTP/dITP diphosphatase: XTP + H2O <=> XMP + diphosphate + H(+) [generic compartment 1]. Genes: HI_0260. EC 3.6.1.66
- XTP/dITP diphosphatase: IMP + diphosphate + H(+) <=> ITP + H2O [generic compartment 1]. Genes: HI_0260. EC 3.6.1.66
- bis(5'-nucleosyl)-tetraphosphatase (symmetrical): P(1),P(4)-bis(5'-adenosyl) tetraphosphate + H2O <=> 2 ADP + 2 H(+) [generic compartment 1]. Genes: HI_0551. EC 3.6.1.41
- undecaprenyl-diphosphate phosphatase: di-trans,octa-cis-undecaprenyl diphosphate + H2O <=> di-trans,octa-cis-undecaprenyl phosphate + H(+) + phosphate [generic compartment 1]. Genes: HI_0211. EC 3.6.1.27
- 8-oxo-dGTP diphosphatase: diphosphate + 8-oxo-dGMP + H(+) <=> 8-oxo-dGTP + H2O [generic compartment 1]. Genes: HI_0910. EC 3.6.1.55
- 8-oxo-dGTP diphosphatase: diphosphate + 8-oxo-GMP + H(+) <=> 8-oxo-GTP + H2O [generic compartment 1]. Genes: HI_0910. EC 3.6.1.55
- ADP-ribose diphosphatase: ADP-beta-D-ribose + H2O <=> alpha-D-ribofuranose 5-phosphate + AMP + 2 H(+) [generic compartment 1]. Genes: HI_0398. EC 3.6.1.13
- dihydroneopterin triphosphate diphosphatase: diphosphate + 7,8-dihydroneopterin 3'-phosphate + H(+) <=> 7,8-dihydroneopterin 3'-triphosphate + H2O [generic compartment 1]. Genes: HI_0316. EC 3.6.1.67
- dUTP diphosphatase: diphosphate + H(+) + dUMP <=> dUTP + H2O [generic compartment 1]. Genes: HI_0954. EC 3.6.1.23
